L-lysine degradation via saccharopine pathway in Dechloromonas denitrificans

Class: Amino-acid degradation. Proteins placed by automatic annotation (unreviewed entries).

Sub-pathway: glutaryl-CoA from L-lysine
Step 6 of 6: dihydrolipoyllysine-residue succinyltransferase (EC 2.3.1.61). Genes: AT959_08780 (A0A133XIP7)
  N(6)-[(R)-dihydrolipoyl]-L-lysyl-[protein] + succinyl-CoA = N(6)-[(R)-S(8)-succinyldihydrolipoyl]-L-lysyl-[protein] + CoA [RHEA:15213]
